Organism: Rhynchosporium graminicola. Proteins placed by automatic annotation (unreviewed entries).

Other members. Genes: RCO7_07374 (A0A1E1LI79)

Pathway: IMP biosynthesis via salvage pathway (purine metabolism) in Rhynchosporium graminicola.
